Organism: Fragaria vesca
Source: MapMan bin assignment (PLAZA 5.0)

Factor (1):
FvH4_6g46310

Factor (1):
FvH4_7g02470

Factor (1):
FvH4_5g05471

MapMan bin: Protein biosynthesis > ribosome biogenesis > small ribosomal subunit (SSU) > SSU processome > pre-40S ribosomal subunit nuclear assembly > MPP10 module
Identifier: 17.1.3.2.1.1
Parent bin: Protein biosynthesis > ribosome biogenesis > small ribosomal subunit (SSU) > SSU processome > pre-40S ribosomal subunit nuclear assembly
Child terms with annotated genes: Protein biosynthesis > ribosome biogenesis > small ribosomal subunit (SSU) > SSU processome > pre-40S ribosomal subunit nuclear assembly > MPP10 module > assembly factor (Imp3) (1); Protein biosynthesis > ribosome biogenesis > small ribosomal subunit (SSU) > SSU processome > pre-40S ribosomal subunit nuclear assembly > MPP10 module > assembly factor (Imp4) (1); Protein biosynthesis > ribosome biogenesis > small ribosomal subunit (SSU) > SSU processome > pre-40S ribosomal subunit nuclear assembly > MPP10 module > assembly factor (Mpp10) (1)
